Organism: Vibrio qinghaiensis. Proteins placed by automatic annotation (unreviewed entries).

Other members. Genes: CCZ37_07105 (A0A223MXR9)

Pathway: sucrose metabolism (glycan biosynthesis) in Vibrio qinghaiensis.
